Pathway: Terpenoid backbone biosynthesis - Chlorobaculum tepidum
KEGG pathway cte00900
Organism: Chlorobaculum tepidum (Prokaryotes > Bacteria > Chlorobiota > Chlorobaculum)
Projected from a reference pathway through KEGG orthologs, so not all of it need apply to this organism.
Class: Metabolism > Metabolism of terpenoids and polyketides

Terpenoids, also known as isoprenoids, are a large class of natural products consisting of isoprene (C5) units. There are two biosynthetic pathways, the mevalonate pathway and the non-mevalonate pathway or the MEP/DOXP pathway, for the terpenoid building blocks: isopentenyl diphosphate (IPP) and dimethylallyl diphosphate (DMAPP). The action of prenyltransferases then generates higher-order building blocks: geranyl diphosphate (GPP), farsenyl diphosphate (FPP), and geranylgeranyl diphosphate (GGPP), which are the precursors of monoterpenoids (C10), sesquiterpenoids (C15), and diterpenoids (C20), respectively. Condensation of these building blocks gives rise to the precursors of sterols (C30) and carotenoids (C40). The MEP/DOXP pathway is absent in higher animals and fungi, but in green plants the MEP/DOXP and mevalonate pathways co-exist in separate cellular compartments. The MEP/DOXP pathway, operating in the plastids, is responsible for the formation of essential oil monoterpenes and linalyl acetate, some sesquiterpenes, diterpenes, and carotenoids and phytol. The mevalonate pathway, operating in the cytosol, gives rise to triterpenes, sterols, and most sesquiterpenes.

## C5 isoprenoid biosynthesis, non-mevalonate pathway (module M00096, complete in this genome)
1. D-Glyceraldehyde 3-phosphate + Pyruvate <=> 1-Deoxy-D-xylulose 5-phosphate. Pyruvate + D-Glyceraldehyde 3-phosphate <=> 1-Deoxy-D-xylulose 5-phosphate + CO2 (R05636, EC 2.2.1.7). Catalysed by 1-deoxy-D-xylulose-5-phosphate synthase: dxs (CT0337).
2. 1-Deoxy-D-xylulose 5-phosphate => 2-C-Methyl-D-erythritol 4-phosphate. 2-C-Methyl-D-erythritol 4-phosphate + NADP+ <=> 1-Deoxy-D-xylulose 5-phosphate + NADPH + H+ (R05688, EC 1.1.1.267). Catalysed by 1-deoxy-D-xylulose-5-phosphate reductoisomerase: dxr (CT0125).
3. 2-C-Methyl-D-erythritol 4-phosphate => 4-(Cytidine 5'-diphospho)-2-C-methyl-D-erythritol. 2-C-Methyl-D-erythritol 4-phosphate + CTP <=> 4-(Cytidine 5'-diphospho)-2-C-methyl-D-erythritol + Diphosphate (R05633, EC 2.7.7.60). Catalysed by 2-C-methyl-D-erythritol 4-phosphate cytidylyltransferase: ispD (CT1317).
4. 4-(Cytidine 5'-diphospho)-2-C-methyl-D-erythritol => 2-Phospho-4-(cytidine 5'-diphospho)-2-C-methyl-D-erythritol. 4-(Cytidine 5'-diphospho)-2-C-methyl-D-erythritol + ATP <=> 2-Phospho-4-(cytidine 5'-diphospho)-2-C-methyl-D-erythritol + ADP (R05634, EC 2.7.1.148). Catalysed by 4-diphosphocytidyl-2-C-methyl-D-erythritol kinase: ispE (CT1495).
5. 2-Phospho-4-(cytidine 5'-diphospho)-2-C-methyl-D-erythritol => 2-C-Methyl-D-erythritol 2,4-cyclodiphosphate. 2-Phospho-4-(cytidine 5'-diphospho)-2-C-methyl-D-erythritol <=> 2-C-Methyl-D-erythritol 2,4-cyclodiphosphate + CMP (R05637, EC 4.6.1.12). Catalysed by 2-C-methyl-D-erythritol 2,4-cyclodiphosphate synthase: ispF (CT1601).
6. 2-C-Methyl-D-erythritol 2,4-cyclodiphosphate => 1-Hydroxy-2-methyl-2-butenyl 4-diphosphate. 2-C-Methyl-D-erythritol 2,4-cyclodiphosphate + 2 Reduced ferredoxin <=> 1-Hydroxy-2-methyl-2-butenyl 4-diphosphate + H2O + 2 Oxidized ferredoxin (R08689, EC 1.17.7.1). Catalysed by (E)-4-hydroxy-3-methylbut-2-enyl-diphosphate synthase: gcpE (CT0147). Alternatively: 1-Hydroxy-2-methyl-2-butenyl 4-diphosphate + H2O + Oxidized flavodoxin <=> 2-C-Methyl-D-erythritol 2,4-cyclodiphosphate + Reduced flavodoxin (R10859, EC 1.17.7.3). Catalysed by (E)-4-hydroxy-3-methylbut-2-enyl-diphosphate synthase: gcpE.
7. 1-Hydroxy-2-methyl-2-butenyl 4-diphosphate => Isopentenyl diphosphate. 1-Hydroxy-2-methyl-2-butenyl 4-diphosphate + 2 Reduced ferredoxin + 2 H+ <=> Isopentenyl diphosphate + 2 Oxidized ferredoxin + H2O (R05884, EC 1.17.7.4). Catalysed by 4-hydroxy-3-methylbut-2-en-1-yl diphosphate reductase: ispH (CT0283).
8. Isopentenyl diphosphate <=> Dimethylallyl diphosphate (R01123, EC 5.3.3.2). Catalysed by isopentenyl-diphosphate Delta-isomerase: CT0257.

## C10-C20 isoprenoid biosynthesis, bacteria (module M00364, complete in this genome)
1. Dimethylallyl diphosphate + Isopentenyl diphosphate => Geranyl diphosphate. Dimethylallyl diphosphate + Isopentenyl diphosphate <=> Diphosphate + Geranyl diphosphate (R01658, EC 2.5.1.1). Catalysed by geranylgeranyl diphosphate synthase, type II: CT0256.
2. Geranyl diphosphate + Isopentenyl diphosphate => trans,trans-Farnesyl diphosphate. Geranyl diphosphate + Isopentenyl diphosphate <=> Diphosphate + trans,trans-Farnesyl diphosphate (R02003, EC 2.5.1.10). Catalysed by geranylgeranyl diphosphate synthase, type II: CT0256.
3. trans,trans-Farnesyl diphosphate + Isopentenyl diphosphate => Geranylgeranyl diphosphate. trans,trans-Farnesyl diphosphate + Isopentenyl diphosphate <=> Diphosphate + Geranylgeranyl diphosphate (R02061, EC 2.5.1.29). Catalysed by geranylgeranyl diphosphate synthase, type II: CT0256.

## Further reactions
  1-Hydroxy-2-methyl-2-butenyl 4-diphosphate => Dimethylallyl diphosphate. Dimethylallyl diphosphate + 2 Oxidized ferredoxin + H2O <=> 1-Hydroxy-2-methyl-2-butenyl 4-diphosphate + 2 Reduced ferredoxin + 2 H+ (R08210, EC 1.17.7.4). Catalysed by 4-hydroxy-3-methylbut-2-en-1-yl diphosphate reductase: ispH.
  trans,trans-Farnesyl diphosphate => di-trans,poly-cis-Undecaprenyl diphosphate. trans,trans-Farnesyl diphosphate + 8 Isopentenyl diphosphate <=> di-trans,poly-cis-Undecaprenyl diphosphate + 8 Diphosphate (R06447, EC 2.5.1.31). Catalysed by undecaprenyl diphosphate synthase: uppS (CT0267).
  trans,trans-Farnesyl diphosphate => all-trans-Octaprenyl diphosphate. trans,trans-Farnesyl diphosphate + 5 Isopentenyl diphosphate <=> all-trans-Octaprenyl diphosphate + 5 Diphosphate (R09248, EC 2.5.1.90). Catalysed by octaprenyl-diphosphate synthase: CT1206.
  S-Farnesyl protein => Protein C-terminal S-farnesyl-L-cysteine. S-Farnesyl protein + H2O <=> Protein C-terminal S-farnesyl-L-cysteine + Peptide (R09845, EC 3.4.24.84). Catalysed by STE24 endopeptidase: CT1509.
  Geranylgeranyl diphosphate => Phytyl diphosphate. Geranylgeranyl diphosphate + 3 H+ + 3 NADPH <=> Phytyl diphosphate + 3 NADP+ (R02063, EC 1.3.1.83). Catalysed by geranylgeranyl diphosphate/geranylgeranyl-bacteriochlorophyllide a reductase: bchP (CT2256).

## Modules complete in this genome
  C10-C20 isoprenoid biosynthesis, bacteria (M00364)
  C5 isoprenoid biosynthesis, non-mevalonate pathway (M00096)
